# Two-component system - Thalassospira indica
KEGG pathway tii02020
Organism: Thalassospira indica (Prokaryotes > Bacteria > Alphaproteobacteria > Thalassospira)
Genes are placed on KEGG's reference pathway by orthology. The organism may not use every step.
Only part of this genome's gene assignments is listed here.
Class: Environmental Information Processing > Signal transduction

Two-component signal transduction systems enable bacteria to sense, respond, and adapt to changes in their environment or in their intracellular state. Each two-component system consists of a sensor protein-histidine kinase (HK) and a response regulator (RR). In the prototypical two-component pathway, the sensor HK phosphorylates its own conserved His residue in response to a signal(s) in the environment. Subsequently, the phosphoryl group of HK is transferred onto a specific Asp residue on the RR. The activated RR can then effect changes in cellular physiology, often by regulating gene expression. Two-component pathways thus often enable cells to sense and respond to stimuli by inducing changes in transcription.

Interactions and regulation (reference wiring, genes placed by orthology)
Key: -> activation, -| inhibition, => induced expression, =| repressed expression, --- binding, -+- dissociation, ..> indirect effect, -/- lost interaction, ... state change.
Orthophosphate is linked to DY252_01250 [phoR] (relation type not given)
DY252_01250 [phoR] -> phoB (phosphorylation)
Potassium cation is linked to DY252_05250 [envZ] (relation type not given)
Zinc cation/Lead is linked to DY252_19335 [zraS] (relation type not given)
Nitrogen is linked to DY252_12775 [glnL] and DY252_12765 [ntrY] (relation type not given)
DY252_12775 [glnL] -> ntrC (phosphorylation)
ntrC => glnT group (glnT, glnA, DY252_10220 [glnA], DY252_13710 [glnA], DY252_20285 [glnA])
Succinate/(S)-Malate/L-Aspartate is linked to DY252_09830 [dctB]/DY252_21890 [dctB] (relation type not given)
the complex of DY252_17785 [cheA] + DY252_04200 [aer] group (DY252_04200 [aer], DY252_12055 [aer], DY252_00750 [mcp], DY252_00755 [mcp], DY252_02590 [mcp], DY252_02990 [mcp], DY252_05265 [mcp], DY252_05270 [mcp], DY252_06565 [mcp], DY252_06570 [mcp], DY252_08230 [mcp], DY252_08340 [mcp], DY252_09915 [mcp], DY252_10595 [mcp], DY252_10600 [mcp], DY252_10770 [mcp], DY252_10995 [mcp], DY252_12380 [mcp], DY252_14315 [mcp], DY252_14840 [mcp], DY252_14945 [mcp], DY252_15125 [mcp], DY252_16715 [mcp], DY252_18485 [mcp], DY252_19770 [mcp], DY252_21615 [mcp], DY252_22100 [mcp]) + DY252_17780 [cheW] -> DY252_10710 [cheY]/DY252_17520 [cheY]/DY252_17775 [cheY]; DY252_17770 [cheB] (phosphorylation)
DY252_17770 [cheB] -| DY252_04200 [aer] group (demethylation)
DY252_17765 [cheR] -> DY252_04200 [aer] group (methylation)

Genes
DY252_05915: nitrate reductase subunit alpha [K00370; EC 1.7.5.1, 1.7.99.-]
narH (DY252_05910): nitrate reductase subunit beta [K00371; EC 1.7.5.1, 1.7.99.-]
narI (DY252_05900): respiratory nitrate reductase subunit gamma [K00374; EC 1.7.5.1, 1.7.99.-]
ccoN (DY252_19890): cytochrome-c oxidase, cbb3-type subunit I [K00404; EC 7.1.1.9]
ccoO (DY252_19895): cytochrome c oxidase cbb3-type subunit II [K00405]
ccoP (DY252_19905): cytochrome c oxidase cbb3-type subunit III [K00406]
petA (DY252_05175): ubiquinol-cytochrome c reductase iron-sulfur subunit [K00411; EC 7.1.1.8]
DY252_15790: cytochrome ubiquinol oxidase subunit I [K00425; EC 7.1.1.7]
cydB (DY252_15795): cytochrome d ubiquinol oxidase subunit II [K00426; EC 7.1.1.7]
DY252_17765: protein-glutamate O-methyltransferase CheR [K00575; EC 2.1.1.80]
DY252_03015: acetyl-CoA C-acyltransferase [K00626; EC 2.3.1.9]
DY252_05105: acetyl-CoA C-acetyltransferase [K00626; EC 2.3.1.9]
DY252_19160: acetyl-CoA C-acyltransferase [K00626; EC 2.3.1.9]
DY252_01720: [protein-PII] uridylyltransferase [K00990; EC 2.7.7.59]
DY252_14860: twin-arginine translocation signal domain-containing protein [K01113; EC 3.1.3.1]
DY252_03090: CoA ester lyase [K01644; EC 4.1.3.34]
DY252_06345: UDP-N-acetylglucosamine 2-epimerase (non-hydrolyzing) [K01791; EC 5.1.3.14]
glnT (DY252_08035): type III glutamate--ammonia ligase [K01915; EC 6.3.1.2]
DY252_10220: glutamine synthetase [K01915; EC 6.3.1.2]
DY252_13710: glutamine synthetase [K01915; EC 6.3.1.2]
glnA (DY252_14535): type I glutamate--ammonia ligase [K01915; EC 6.3.1.2]
DY252_20285: glutamine synthetase [K01915; EC 6.3.1.2]
DY252_18025: heme A synthase [K02259; EC 1.17.99.9]
dnaA (DY252_00595): chromosomal replication initiator protein [K02313]
DY252_17615: flagellin [K02406]
DY252_17620: flagellin [K02406]
DY252_17625: flagellin [K02406]
DY252_04880: flagellar motor protein PomA [K02556]
DY252_10990: flagellar motor protein MotA [K02556]
motA (DY252_13015): flagellar motor stator protein MotA [K02556]
DY252_17675: flagellar motor protein MotA [K02556]
rpoN (DY252_01900): RNA polymerase sigma-54 factor [K03092]
DY252_00750: methyl-accepting chemotaxis protein [K03406]
DY252_00755: methyl-accepting chemotaxis protein [K03406]
DY252_02590: methyl-accepting chemotaxis protein [K03406]
DY252_02990: HAMP domain-containing protein [K03406]
DY252_05265: methyl-accepting chemotaxis protein [K03406]
DY252_05270: PAS domain S-box protein [K03406]
DY252_06565: HAMP domain-containing protein [K03406]
DY252_06570: HAMP domain-containing protein [K03406]
DY252_08230: HAMP domain-containing protein [K03406]
DY252_08340: GAF domain-containing protein [K03406]
DY252_09915: methyl-accepting chemotaxis protein [K03406]
DY252_10595: methyl-accepting chemotaxis protein [K03406]
DY252_10600: methyl-accepting chemotaxis protein [K03406]
DY252_10770: methyl-accepting chemotaxis protein [K03406]
DY252_10995: HAMP domain-containing protein [K03406]
DY252_12380: methyl-accepting chemotaxis protein [K03406]
DY252_14315: methyl-accepting chemotaxis protein [K03406]
DY252_14840: methyl-accepting chemotaxis protein [K03406]
DY252_14945: methyl-accepting chemotaxis protein [K03406]
DY252_15125: methyl-accepting chemotaxis protein [K03406]
DY252_16715: methyl-accepting chemotaxis protein [K03406]
DY252_18485: methyl-accepting chemotaxis protein [K03406]
DY252_19770: chemotaxis protein [K03406]
DY252_21615: methyl-accepting chemotaxis protein [K03406]
DY252_22100: methyl-accepting chemotaxis protein [K03406]
DY252_17785: hybrid sensor histidine kinase/response regulator [K03407; EC 2.7.13.3]
DY252_17780: chemotaxis protein CheW [K03408]
DY252_17770: chemotaxis response regulator protein-glutamate methylesterase [K03412; EC 3.1.1.61, 3.5.1.44]
DY252_10710: response regulator [K03413]
DY252_17520: response regulator [K03413]
DY252_17775: response regulator [K03413]
csrA (DY252_17465): carbon storage regulator [K03563]
DY252_04200: chemotaxis protein [K03776]
DY252_12055: PAS domain S-box protein [K03776]
DY252_07015: DegQ family serine endoprotease [K04771; EC 3.4.21.107]
uraH (DY252_03145): hydroxyisourate hydrolase [K07127; EC 3.5.2.17]
msrP (DY252_05430): methionine sulfoxide reductase catalytic subunit [K07147; EC 1.8.-.-]
DY252_16385: DUF4880 domain-containing protein [K07165]
DY252_01250: sensor histidine kinase [K07636; EC 2.7.13.3]
DY252_05250: HAMP domain-containing protein [K07638; EC 2.7.13.3]
DY252_05405: sensor histidine kinase [K07649; EC 2.7.13.3]
DY252_12575: sensor histidine kinase [K07649; EC 2.7.13.3]
phoB (DY252_03965): two-component system, OmpR family, phosphate regulon response regulator PhoB [K07657]
DY252_12775: PAS domain-containing sensor histidine kinase [K07708; EC 2.7.13.3]
DY252_19335: HAMP domain-containing protein [K07709; EC 2.7.13.3]
ntrC (DY252_12770): two-component system, NtrC family, nitrogen regulation response regulator GlnG [K07712]
DY252_02205: hypothetical protein [K07793]
DY252_22140: C4-dicarboxylate ABC transporter permease [K07793]
DY252_00570: HAMP domain-containing protein [K08475; EC 2.7.13.3]
DY252_01160: D-alanyl-D-alanine dipeptidase [K08641; EC 3.4.13.22]
DY252_06750: cytochrome C [K08738]
DY252_09830: sensor histidine kinase [K10125; EC 2.7.13.3]
DY252_21890: sensor histidine kinase [K10125; EC 2.7.13.3]
DY252_14225: ABC transporter substrate-binding protein [K11688]
DY252_18695: C4-dicarboxylate ABC transporter [K11688]
DY252_00050: TRAP transporter small permease [K11689]
DY252_05450: TRAP transporter small permease [K11689]
DY252_13875: TRAP transporter small permease [K11689]
DY252_16310: TRAP transporter small permease [K11689]
DY252_17985: TRAP transporter small permease [K11689]
DY252_18780: TRAP transporter permease DctQ [K11689]
DY252_19185: TRAP transporter small permease [K11689]
DY252_09595: TRAP transporter large permease [K11690]
DY252_06860: hybrid sensor histidine kinase\/response regulator [K13587; EC 2.7.13.3]
DY252_17425: PAS domain-containing sensor histidine kinase [K13587; EC 2.7.13.3]
DY252_12765: PAS domain-containing sensor histidine kinase [K13598; EC 2.7.13.3]
DY252_21880: HAMP domain-containing protein [K14980; EC 2.7.13.3]
DY252_21495: low molecular weight phosphotyrosine protein phosphatase [K25307; EC 3.1.3.48]
